# Protein biosynthesis > aminoacyl-tRNA synthetase activities > glutamine-tRNA ligase

Organism: Cyanidioschyzon merolae
Source: MapMan bin assignment (Mercator4 X4, Ensembl Plants 39)

Genes assigned to this bin (1):
- CYME_CMS289C (glutamine--tRNA ligase, chloroplast or mitochondrial?)

Identifier: 17.2.6
Parent bin: Protein biosynthesis > aminoacyl-tRNA synthetase activities
